Organism: Pontimonas salivibrio CL-TW6, genome GCF_002950575.1 (Actinomycetota); 1 of 11 orthologous groups of one pathway present.

- ThiL, Thiamine monophosphate kinase (COG0611; EC 2.7.4.16): C3B54_RS02870 (WP_245867986.1, 354 aa)
Not found in this genome: ThiC (COG0422), ThiD (COG0351), ThiS (COG2104), ThiE (COG0352), ThiI (COG0301), ThiG (COG2022), ThiH (COG1060), ThiM (COG2145), ThiN (COG1564), ThiR (COG1992)

Pathway or system: Thiamine biosynthesis.
